DNA damage response > homologous recombination repair (HR) > BRCA1-BARD1 DNA-damage response heterodimer > component BRCA1/BARD1
Salvia bowleyana, MapMan bin assignment (PLAZA 5.0)

Identifier: 14.3.1.1
Parent bin: DNA damage response > homologous recombination repair (HR) > BRCA1-BARD1 DNA-damage response heterodimer

Genes assigned to this bin (1):
- SalBow7G0119
